A KEGG organism pathway
Organism: Seriola dumerili (greater amberjack) (Eukaryotes > Animals > Fishes > other Teleostei)
Projected from a reference pathway through KEGG orthologs, so not all of it need apply to this organism.

[Reactions]
  L-Selenocysteine => L-Alanine + Hydrogen selenide. L-Selenocysteine + Reduced acceptor <=> Hydrogen selenide + L-Alanine + Acceptor (R03599, EC 4.4.1.16). Catalysed by selenocysteine lyase: scly (111232014).
  Hydrogen selenide => Selenophosphoric acid. ATP + Hydrogen selenide + H2O <=> AMP + Selenophosphoric acid + Orthophosphate (R03595, EC 2.7.9.3). Catalysed by selenide, water dikinase: sephs1 (111228618), sephs3 (111236978).
  O-Phosphoseryl-tRNA(Sec) + Selenophosphoric acid => L-Selenocysteinyl-tRNA(Sec). O-Phosphoseryl-tRNA(Sec) + Selenophosphoric acid + H2O <=> L-Selenocysteinyl-tRNA(Sec) + 2 Orthophosphate (R08224, EC 2.9.1.2). Catalysed by O-phospho-L-seryl-tRNASec:L-selenocysteinyl-tRNA synthase: sepsecs (111231632).
  Selenate => Adenylyl selenate. ATP + Selenate <=> Diphosphate + Adenylyl selenate (R04929, EC 2.7.7.4). Catalysed by 3'-phosphoadenosine 5'-phosphosulfate synthase: 111235358, papss1 (111236639).
  Se-Methyl-L-selenocysteine => Methaneselenol. Se-Methyl-L-selenocysteine + H2O <=> Pyruvate + Ammonia + Methaneselenol (R09366, EC 4.4.1.1, 4.4.1.13). Catalysed by kynurenine---oxoglutarate transaminase / cysteine-S-conjugate beta-lyase / glutamine---phenylpyruvate transaminase: kyat3 (111231920), kyat1 (111237361); cystathionine gamma-lyase: cth (111216557).
  Se-Methyl-L-selenocysteine => Methylselenopyruvate. Se-Methyl-L-selenocysteine + 4-Methylthio-2-oxobutanoic acid <=> Methylselenopyruvate + L-Methionine (R09373, EC 2.6.1.-). Catalysed by kynurenine---oxoglutarate transaminase / cysteine-S-conjugate beta-lyase / glutamine---phenylpyruvate transaminase: kyat3, kyat1.
  L-Selenocystathionine => Selenohomocysteine. L-Selenocystathionine + H2O <=> Selenohomocysteine + Ammonia + Pyruvate (R04941, EC 4.4.1.13). Catalysed by kynurenine---oxoglutarate transaminase / cysteine-S-conjugate beta-lyase / glutamine---phenylpyruvate transaminase: kyat3, kyat1.
  Selenohomocysteine => L-Selenomethionine. Selenohomocysteine + 5-Methyltetrahydropteroyltri-L-glutamate <=> L-Selenomethionine + Tetrahydropteroyltri-L-glutamate (R09365, EC 2.1.1.13). Catalysed by 5-methyltetrahydrofolate--homocysteine methyltransferase: mtr (111237088).
  L-Selenomethionine => Methaneselenol. L-Selenomethionine + H2O <=> Methaneselenol + Ammonia + 2-Oxobutanoate (R04770, EC 4.4.1.1). Catalysed by cystathionine gamma-lyase: cth.
  L-Selenomethionine => Selenomethionyl-tRNA(Met). ATP + L-Selenomethionine + tRNA(Met) <=> AMP + Diphosphate + Selenomethionyl-tRNA(Met) (R04773, EC 6.1.1.10). Catalysed by methionyl-tRNA synthetase: mars1 (111223951), mars2 (111232585).
  Selenite => Hydrogen selenide. Hydrogen selenide + 3 NADP+ + 3 H2O <=> Selenite + 3 NADPH + 5 H+ (R03596, EC 1.8.1.9). Catalysed by thioredoxin reductase (NADPH): txnrd3 (111221687), txnrd2.2 (111227935).
  L-Seryl-tRNA(Sec) => O-Phosphoseryl-tRNA(Sec). L-Seryl-tRNA(Sec) + ATP <=> O-Phosphoseryl-tRNA(Sec) + ADP (R08223, EC 2.7.1.164). Catalysed by O-phosphoseryl-tRNA(Sec) kinase: 111219968, 111219969, 111240231.
  Methylselenic acid => Methaneselenol. 2 NADPH + 2 H+ + Methylselenic acid <=> 2 NADP+ + 2 H2O + Methaneselenol (R09372, EC 1.8.1.9). Catalysed by thioredoxin reductase (NADPH): txnrd3, txnrd2.2.

The pathway described above: Selenocompound metabolism - Seriola dumerili (greater amberjack)
KEGG pathway sdu00450
Class: Metabolism > Metabolism of other amino acids
